Organism: Zea mays
Source: MapMan bin assignment (MapMan store resource 537)

Component PAP1/TAC3 (1):
LOC103643502

Component PAP10/TrxZ (1):
- LOC100282002 (uncharacterized LOC100282002)

Component PAP11/MURE (1):
- MURE (UDP-N-acetylmuramoyl-L-alanyl-D-glutamate--2,6-diaminopimelate ligase MurE homolog, chloroplastic)

Component PAP12/TAC7 (1):
LOC100273331

Component FLN2 (1):
LOC103643674

Component PAP2/TAC2 (1):
- LOC103633614 (pentatricopeptide repeat-containing protein At1g74850, chloroplastic-like)

Component PAP3/TAC10 (1):
LOC100382312

Component PAP5/TAC12 (1):
LOC100275546

Component PAP6/FLN1 (1):
LOC100281184

Lysine N-methyltransferase component PAP7/TAC14 (1):
LOC100279779

Component PAP8/TAC6 (1):
- LOC100273953 (plastid transcriptionally active 6)

MapMan bin: RNA biosynthesis > organelle machinery > RNA polymerase activities > plastid-encoded RNA polymerase (PEP) complex > essential co-factor components
Identifier: 15.6.1.2.2
Parent bin: RNA biosynthesis > organelle machinery > RNA polymerase activities > plastid-encoded RNA polymerase (PEP) complex
Child terms with annotated genes: RNA biosynthesis > organelle machinery > RNA polymerase activities > plastid-encoded RNA polymerase (PEP) complex > essential co-factor components > component PAP1/TAC3 (1); RNA biosynthesis > organelle machinery > RNA polymerase activities > plastid-encoded RNA polymerase (PEP) complex > essential co-factor components > component PAP10/TrxZ (1); RNA biosynthesis > organelle machinery > RNA polymerase activities > plastid-encoded RNA polymerase (PEP) complex > essential co-factor components > component PAP11/MURE (1); RNA biosynthesis > organelle machinery > RNA polymerase activities > plastid-encoded RNA polymerase (PEP) complex > essential co-factor components > component PAP12/TAC7 (1); RNA biosynthesis > organelle machinery > RNA polymerase activities > plastid-encoded RNA polymerase (PEP) complex > essential co-factor components > component FLN2 (1); RNA biosynthesis > organelle machinery > RNA polymerase activities > plastid-encoded RNA polymerase (PEP) complex > essential co-factor components > component PAP2/TAC2 (1); RNA biosynthesis > organelle machinery > RNA polymerase activities > plastid-encoded RNA polymerase (PEP) complex > essential co-factor components > component PAP3/TAC10 (1); RNA biosynthesis > organelle machinery > RNA polymerase activities > plastid-encoded RNA polymerase (PEP) complex > essential co-factor components > component PAP5/TAC12 (1); RNA biosynthesis > organelle machinery > RNA polymerase activities > plastid-encoded RNA polymerase (PEP) complex > essential co-factor components > component PAP6/FLN1 (1); RNA biosynthesis > organelle machinery > RNA polymerase activities > plastid-encoded RNA polymerase (PEP) complex > essential co-factor components > lysine N-methyltransferase component PAP7/TAC14 (1); RNA biosynthesis > organelle machinery > RNA polymerase activities > plastid-encoded RNA polymerase (PEP) complex > essential co-factor components > component PAP8/TAC6 (1)
